Tyrosine metabolism - Mixta calida
KEGG pathway pcd00350
Organism: Mixta calida (Prokaryotes > Bacteria > Enterobacteria > Mixta)
Derived from the reference map by orthology, which does not show that the pathway is active here.
Class: Metabolism > Amino acid metabolism

## Reactions
L-Tyrosine <=> 3-(4-Hydroxyphenyl)pyruvate. L-Tyrosine + 2-Oxoglutarate <=> 3-(4-Hydroxyphenyl)pyruvate + L-Glutamate (R00734, EC 2.6.1.1, 2.6.1.57, 2.6.1.9). Catalysed by aspartate aminotransferase: C2E16_07625; histidinol-phosphate aminotransferase: C2E16_13590; aromatic-amino-acid transaminase: C2E16_19090.
Succinate semialdehyde => Succinate. Succinate semialdehyde + NAD+ + H2O <=> Succinate + NADH + H+ (R00713, EC 1.2.1.16). Catalysed by succinate-semialdehyde dehydrogenase / glutarate-semialdehyde dehydrogenase: gabD (C2E16_02520), C2E16_07820.
Succinate semialdehyde => Succinate. Succinate semialdehyde + NADP+ + H2O <=> Succinate + NADPH + H+ (R00714, EC 1.2.1.16, 1.2.1.79). Catalysed by succinate-semialdehyde dehydrogenase / glutarate-semialdehyde dehydrogenase: gabD, C2E16_07820.
3,4-Dihydroxyphenylethyleneglycol <=> 3,4-Dihydroxymandelaldehyde. 3,4-Dihydroxyphenylethyleneglycol + NAD+ <=> 3,4-Dihydroxymandelaldehyde + NADH + H+ (R04880, EC 1.1.1.1). Catalysed by S-(hydroxymethyl)glutathione dehydrogenase / alcohol dehydrogenase: C2E16_14030; acetaldehyde dehydrogenase / alcohol dehydrogenase: C2E16_11290; alcohol dehydrogenase, propanol-preferring: C2E16_01265.
